L-phenylalanine biosynthesis in Microbulbifer yueqingensis

Class: Amino-acid biosynthesis. Proteins placed by automatic annotation (unreviewed entries).

Sub-pathway: phenylpyruvate from prephenate
Step 1 of 1: prephenate dehydratase (EC 4.2.1.51); chorismate mutase (EC 5.4.99.5). Genes: SAMN05216212_0131 (A0A1G8UH57)
  prephenate + H(+) = 3-phenylpyruvate + CO2 + H2O [RHEA:21648]
  chorismate = prephenate [RHEA:13897]
